L-nicotianamine biosynthesis

Organism: Cicer arietinum ICC4958
Source: Carietinum_icc4958Cyc enzyme list, placed on PMN pathways by enzyme name (computationally predicted pathway/genome database)

Identifier: PWY-5957
Synonyms: NA biosynthesis
Pathway class: Secondary Metabolite Biosynthesis
Evidence in the reference record: experimental
References: PMID 14690510

Summary (from the reference record of this pathway):
L-nicotianamine (NA) is ubiquitous throughout the plant kingdom acting as general chelator and is implicated in the maintenance of Fe homeostasis. Several studies have shown that L-nicotianamine is involved in long distance transport of metal ions and is directly associated with the regulation of metal transfer within cells [PMID 12782722]. L-nicotianamine is present in all plant organs but is never secreted out. Thus, NA has a physiological role in iron-trafficking internally [PMID 10069850]. Studies with transgenic Nicotiana tabacum plants have shown that L-nicotianamine affects flower morphogenesis at very low concentrations, normal flower development requires higher NA concentrations. L-nicotianamine and iron are required for normal flower development [PMID 12782722].

Reactions in order:
1. S-adenosyl-L-methionine => 3 H+ + L-nicotianamine + 3 S-methyl-5'-thioadenosine (EC 2.5.1.43; 2.5.1.43-RXN)
   enzyme: nicotianamine synthase, encoded by Ca_01699, Ca_01928, Ca_27051, Ca_08140

Genes (4): Ca_01699, Ca_01928, Ca_27051, Ca_08140
